Organism: SAR86 cluster bacterium, genome GCA_023703515.1 (Gammaproteobacteria); 5 of 11 orthologous groups of one pathway present.

- ThiD, Hydroxymethylpyrimidine/phosphomethylpyrimidine kinase (COG0351; EC 2.7.1.49;EC 2.7.4.7): M9B40_00505 (URQ63280.1, 260 aa)
  4-amino-5-hydroxymethyl-2-methylpyrimidine + ATP = 4-amino-2-methyl-5-(phosphooxymethyl)pyrimidine + ADP + H(+); 4-amino-2-methyl-5-(phosphooxymethyl)pyrimidine + ATP = 4-amino-2-methyl-5-(diphosphooxymethyl)pyrimidine + ADP
- ThiS, Sulfur carrier protein ThiS (COG2104): M9B40_05240 (URQ63129.1, 68 aa)
- ThiE, Thiamine monophosphate synthase (COG0352; EC 2.5.1.3): M9B40_00675 (URQ63311.1, 184 aa), M9B40_04835 (URQ63050.1, 209 aa)
  (1) 2-[(2R,5Z)-2-carboxy-4-methylthiazol-5(2H)-ylidene]ethyl phosphate + 4-amino-2-methyl-5-(diphosphooxymethyl)pyrimidine + 2 H(+) = thiamine phosphate + CO2 + diphosphate. (2) 2-(2-carboxy-4-methylthiazol-5-yl)ethyl phosphate + 4-amino-2-methyl-5-(diphosphooxymethyl)pyrimidine + 2 H(+) = thiamine phosphate + CO2 + diphosphate. (3) 4-methyl-5-(2-phosphooxyethyl)-thiazole + 4-amino-2-methyl-5-(diphosphooxymethyl)pyrimidine + H(+) = thiamine phosphate + diphosphate
- ThiG, Thiazole synthase ThiGH, ThiG subunit (COG2022; EC 2.8.1.10): M9B40_05235 (URQ63128.1, 263 aa)
  [ThiS sulfur-carrier protein]-C-terminal-Gly-aminoethanethioate + 2-iminoacetate + 1-deoxy-D-xylulose 5-phosphate = [ThiS sulfur-carrier protein]-C-terminal Gly-Gly + 2-[(2R,5Z)-2-carboxy-4-methylthiazol-5(2H)-ylidene]ethyl phosphate + 2 H2O + H(+)
- ThiL, Thiamine monophosphate kinase (COG0611; EC 2.7.4.16): M9B40_04540 (URQ62994.1, 298 aa)
  thiamine phosphate + ATP = thiamine diphosphate + ADP
Not found in this genome: ThiC (COG0422), ThiI (COG0301), ThiH (COG1060), ThiM (COG2145), ThiN (COG1564), ThiR (COG1992)

Pathway or system: Thiamine biosynthesis.
